Organism: Manihot esculenta
Source: MapMan bin assignment (MapMan store resource 540)

Genes assigned to this bin (1):
- LOC110626882 (urease accessory protein F)

MapMan bin: Amino acid metabolism > amino acid degradation > arginine > urease accessory protein activities > urease accessory protein (ureF)
Identifier: 4.6.1.3.2
Parent bin: Amino acid metabolism > amino acid degradation > arginine > urease accessory protein activities
